Listeria swaminathanii UTK S2-0008
==================================

Carbohydrate-active enzymes of this genome, by CAZy family (locus or protein name [GenBank protein]).
Taxonomy ID: 2713501
Lineage: cellular organisms; Bacteria; Bacillati; Bacillota; Bacilli; Caryophanales; Listeriaceae; Listeria
Glycoside Hydrolases (GH) in 42 proteins; GlycosylTransferases (GT) in 19 proteins; Carbohydrate Esterases (CE) in 3 proteins; Auxiliary Activitys (AA) in 1 proteins; Carbohydrate-Binding Modules (CBM) in 12 proteins

GH1 (9): QJV29_004485 [XBL63180.1]; QJV29_001605 [XBL62653.1]; QJV29_001560 [XBL62644.1]; QJV29_000095 [XBL62378.1]; QJV29_001380 [XBL62609.1]; QJV29_002850 [XBL62886.1]; QJV29_013915 [XBL62279.1]; QJV29_001440 [XBL62620.1]; QJV29_001705 [XBL62672.1]
GH3 (2): QJV29_014015 [XBL62298.1]; QJV29_008680 [XBL61321.1]
GH4 (2): QJV29_002690 [XBL62856.1]; QJV29_002620 [XBL62843.1]
GH13 (5): QJV29_004170 [XBL63123.1]; QJV29_006145 (TreC) [XBL63487.1]; QJV29_013645 [XBL62226.1]; QJV29_000950 [XBL62540.1]; QJV29_014285 [XBL63819.1]
GH18 (1): QJV29_009485 (ChiA) [XBL61467.1]
GH18+CBM5 (1): QJV29_000580 (ChiB) [XBL63820.1]
GH23 (1): QJV29_003565 [XBL63009.1]
GH31 (2): QJV29_000945 [XBL62539.1]; QJV29_000940 [XBL62538.1]
GH31+CBM35 (1): QJV29_012060 [XBL61927.1]
GH31+CBM35+CBM35+CBM61 (1): QJV29_012050 [XBL63805.1]
GH38 (3): QJV29_013640 [XBL62225.1]; QJV29_002130 [XBL62751.1]; QJV29_002005 (MngB) [XBL62726.1]
GH65 (2): QJV29_010645 [XBL61687.1]; QJV29_014250 [XBL62342.1]
GH73 (5): QJV29_005860 [XBL63745.1]; QJV29_011070 [XBL63794.1]; QJV29_005855 [XBL63744.1]; QJV29_005245 [XBL63320.1]; QJV29_012855 [XBL62073.1]
GH73+CBM50+CBM50+CBM50+CBM50 (1): QJV29_013395 [XBL62178.1]
GH94 (1): QJV29_008675 [XBL61320.1]
GH126 (1): QJV29_009640 [XBL61496.1]
GH130 (1): QJV29_004180 [XBL63125.1]
GH170 (1): QJV29_008640 [XBL61313.1]
GHnc (1): QJV29_014185 [XBL62329.1]
GT2 (6): QJV29_005265 [XBL63324.1]; QJV29_002655 [XBL62850.1]; QJV29_013740 [XBL62244.1]; QJV29_003420 [XBL62982.1]; QJV29_005290 [XBL63329.1]; QJV29_005255 [XBL63322.1]
GT4 (2): QJV29_012620 [XBL62033.1]; QJV29_012615 [XBL62032.1]
GT26 (1): QJV29_012450 [XBL62000.1]
GT28 (1): QJV29_010165 (MurG) [XBL61595.1]
GT51 (2): QJV29_011200 [XBL61786.1]; QJV29_009535 [XBL61476.1]
GT108 (1): QJV29_004175 [XBL63124.1]
GT119 (6): QJV29_013380 [XBL62175.1]; QJV29_005220 [XBL63315.1]; QJV29_011955 (RodA) [XBL61908.1]; QJV29_011960 (RodA) [XBL61909.1]; QJV29_002090 [XBL62743.1]; QJV29_013375 [XBL62174.1]
CE4 (1): QJV29_002070 [XBL62739.1]
CE9 (2): QJV29_004695 (NagA) [XBL63217.1]; QJV29_010580 (NagA) [XBL61675.1]
AA10+CBM5+CBM5 (1): QJV29_012180 [XBL61948.1]
CBM16 (1): QJV29_002160 [XBL62755.1]
CBM34+GH13 (1): QJV29_010670 [XBL61692.1]
CBM50 (2): QJV29_004265 [XBL63141.1]; QJV29_009780 [XBL61523.1]
CBM50+CBM50 (2): QJV29_012455 [XBL62001.1]; QJV29_002890 [XBL62892.1]